Glycolysis in Paramuribaculum intestinale DSM 100764

Genome GCF_030759015.1 (Bacteroidota); 12 of 18 orthologous groups present.

- Pgi, Glucose-6-phosphate isomerase (COG0166; EC 5.3.1.9): NF347_RS13130 (WP_107035961.1, 445 aa)
- PfkA, 6-phosphofructokinase, ATP- or PPi-dependent (COG0205; EC 2.7.1.11;EC 2.7.1.90): NF347_RS09265 (WP_107035606.1, 548 aa), NF347_RS12585 (WP_107036239.1, 326 aa)
- RbsK, 6-phosphofructokinase, ribokinase family (COG0524; EC 2.7.1.11): NF347_RS04315 (WP_107036399.1, 294 aa), NF347_RS13275 (WP_107035989.1, 293 aa)
- Fba, Fructose bisphosphate aldolase, class II (COG0191; EC 4.1.2.13): NF347_RS13605 (WP_107036128.1, 332 aa)
- TpiA, Triosephosphate isomerase (COG0149; EC 5.3.1.1): NF347_RS06605 (WP_107036307.1, 250 aa)
- GapA, Glyceraldehyde-3-phosphate dehydrogenase (COG0057; EC 1.2.1.12): NF347_RS12175 (WP_107035388.1, 335 aa)
- Pgk, 3-phosphoglycerate kinase (COG0126; EC 2.7.2.3): NF347_RS05615 (WP_107681618.1, 414 aa)
- GpmA, Phosphoglycerate mutase, BPG-dependent (COG0588; EC 5.4.2.11): NF347_RS00050 (WP_107036111.1, 228 aa)
- GpmI, Phosphoglycerate mutase, BPG-independent (COG0696; EC 5.4.2.12): NF347_RS06290 (WP_107034898.1, 503 aa)
- ApgM, Phosphoglycerate mutase, BPG-independent, archaeal type (COG3635; EC 5.4.2.12): NF347_RS05375 (WP_107034723.1, 369 aa)
- Eno, Enolase (COG0148; EC 4.2.1.11): NF347_RS12815 (WP_107036196.1, 429 aa)
- PykF, Pyruvate kinase (COG0469; EC 2.7.1.40): NF347_RS11910 (WP_107035340.1, 336 aa)
Not found in this genome: Glk (COG0837), Hxk (COG5026), OxdD (COG2140), Pfk2 (COG4809), Fba1 (COG3588), FbaB (COG1830)
